FAD biosynthesis in Microbacterium oryzae

Class: Cofactor biosynthesis. Proteins placed by automatic annotation (unreviewed entries).

Sub-pathway: FAD from FMN
Step 1 of 1: FAD synthase (EC 2.7.7.2); riboflavin kinase (EC 2.7.1.26). Genes: D7D94_06425 (A0A6I6DQW1)
  FMN + ATP + H(+) = FAD + diphosphate [RHEA:17237]
  riboflavin + ATP = FMN + ADP + H(+) [RHEA:14357]
